Pathway: Non-homologous end-joining - Nocardioides dongxiaopingii
KEGG pathway noo03450
Organism: Nocardioides dongxiaopingii (Prokaryotes > Bacteria > Actinomycetota > Nocardioides)
The steps and any description are KEGG's general ones. This genome's genes are matched to them by orthology.
Class: Genetic Information Processing > Replication and repair

Nonhomologous end joining (NHEJ) eliminates DNA double-strand breaks (DSBs) by direct ligation. NHEJ involves binding of the KU heterodimer to double-stranded DNA ends, recruitment of DNA-PKcs (MRX complex in yeast), processing of ends, and recruitment of the DNA ligase IV (LIG4)-XRCC4 complex, which brings about ligation. A recent study shows that bacteria accomplish NHEJ using just two proteins (Ku and DNA ligase), whereas eukaryotes require many factors. NHEJ repairs DSBs at all stages of the cell cycle, bringing about the ligation of two DNA DSBs without the need for sequence homology, and so is error-prone.

Genes:
- FE634_04540: Ku protein [K10979]
- FE634_04545: DNA ligase [K01971; EC 6.5.1.1]
- FE634_04550: ATP-dependent DNA ligase [K01971; EC 6.5.1.1]
